Organism: Cucumis sativus L.
Source: MapMan bin assignment (PLAZA 5.0)

Genes assigned to this bin (1):
- CsaV3_4G008760

MapMan bin: Protein modification > targeting peptide maturation > mitochondrion > MPP mitochondrial signal peptidase heterodimer > subunit beta
Identifier: 18.11.2.2.2
Parent bin: Protein modification > targeting peptide maturation > mitochondrion > MPP mitochondrial signal peptidase heterodimer
